# Starch and sucrose metabolism - Streptomyces mirabilis
KEGG pathway smib00500
Organism: Streptomyces mirabilis (Prokaryotes > Bacteria > Actinomycetota > Streptomyces)
Projected from a reference pathway through KEGG orthologs, so not all of it need apply to this organism.
Only part of this genome's gene assignments is listed here.
Class: Metabolism > Carbohydrate metabolism

Trehalose biosynthesis, D-glucose-1P => trehalose (module M00565, partly present)
Step 1: D-Glucose 1-phosphate => ADP-glucose. ATP + D-Glucose 1-phosphate <=> Diphosphate + ADP-glucose (R00948, EC 2.7.7.27). Catalysed by glucose-1-phosphate adenylyltransferase: glgC (SMIR_00025).
Step 2: ADP-glucose => Amylose. Reaction R02421.
Step 3: Amylose <=> Starch (R02110, EC 2.4.1.18). Catalysed by 1,4-alpha-glucan branching enzyme: glgB (SMIR_10515).
Step 4: Starch => Maltodextrin. Starch + n H2O <=> (n+1) Maltodextrin (R11261, EC 3.2.1.68). Catalysed by isoamylase: glgX (SMIR_07035), glgX (SMIR_10430).
Step 5: Maltodextrin <=> 1-alpha-D-[(1->4)-alpha-D-Glucosyl](n-1)-alpha-D-glucopyranoside (R01824, EC 5.4.99.15). Catalysed by (1->4)-alpha-D-glucan 1-alpha-D-glucosylmutase: treY (SMIR_07040).
Step 6: 1-alpha-D-[(1->4)-alpha-D-Glucosyl](n-1)-alpha-D-glucopyranoside => alpha,alpha-Trehalose. 1-alpha-D-[(1->4)-alpha-D-Glucosyl](n-1)-alpha-D-glucopyranoside + H2O <=> alpha,alpha-Trehalose + Maltodextrin (R11256, EC 3.2.1.141). Catalysed by maltooligosyltrehalose trehalohydrolase: treZ (SMIR_07070).

Further reactions
  D-Glucose 1-phosphate => UDP-glucose. UTP + D-Glucose 1-phosphate <=> Diphosphate + UDP-glucose (R00289, EC 2.7.7.9). Catalysed by UTP--glucose-1-phosphate uridylyltransferase: galU (SMIR_21915), SMIR_41320.
  Starch => D-Glucose 1-phosphate. Starch + Orthophosphate <=> Amylose + D-Glucose 1-phosphate (R02111, EC 2.4.1.1). Catalysed by glycogen phosphorylase: SMIR_10490; 4-alpha-glucanotransferase: malQ (SMIR_25005).
  D-Glucose 1-phosphate => CDP-glucose. CTP + D-Glucose 1-phosphate <=> Diphosphate + CDP-glucose (R00956, EC 2.7.7.33). Catalysed by glucose-1-phosphate cytidylyltransferase: SMIR_07870.
  D-Glucose => D-Glucose 6-phosphate. ATP + D-Glucose <=> ADP + D-Glucose 6-phosphate (R00299, EC 2.7.1.2). Catalysed by glucokinase: SMIR_05350, SMIR_20565, SMIR_28315, SMIR_35320.
  D-Glucose + ADP-glucose => alpha,alpha-Trehalose. ADP-glucose + D-Glucose <=> alpha,alpha-Trehalose + ADP (R08946, EC 2.4.1.245). Catalysed by trehalose synthase: SMIR_40970.
  D-Glucose + UDP-glucose => alpha,alpha-Trehalose. UDP-glucose + D-Glucose <=> alpha,alpha-Trehalose + UDP (R11306, EC 2.4.1.245). Catalysed by trehalose synthase: SMIR_40970.
  D-Glucose 6-phosphate <=> D-Fructose 6-phosphate (R00771, EC 5.3.1.9). Catalysed by glucose-6-phosphate isomerase: pgi (SMIR_01940), pgi (SMIR_29480).
  UDP-glucose + D-Glucose 6-phosphate => alpha,alpha'-Trehalose 6-phosphate. UDP-glucose + alpha-D-Glucose 6-phosphate <=> UDP + alpha,alpha'-Trehalose 6-phosphate (R02737, EC 2.4.1.15). Catalysed by trehalose 6-phosphate synthase: SMIR_20585.
  alpha,alpha'-Trehalose 6-phosphate => alpha,alpha-Trehalose. alpha,alpha'-Trehalose 6-phosphate + H2O <=> alpha,alpha-Trehalose + Orthophosphate (R02778, EC 3.1.3.12). Catalysed by trehalose 6-phosphate phosphatase: otsB (SMIR_20580).
  alpha,alpha-Trehalose => alpha,alpha'-Trehalose 6-phosphate. alpha,alpha-Trehalose + Protein N(pi)-phospho-L-histidine <=> alpha,alpha'-Trehalose 6-phosphate + Protein histidine (R02780, EC 2.7.1.201). Catalysed by sugar PTS system EIIA component: SMIR_33085.
  D-Glucose 1-phosphate + ADP-glucose => alpha-Maltose 1-phosphate. ADP-glucose + D-Glucose 1-phosphate <=> ADP + alpha-Maltose 1-phosphate (R11530, EC 2.4.1.342). Catalysed by alpha-maltose-1-phosphate synthase: glgA (SMIR_00030).
  alpha-Maltose 1-phosphate => Amylose. alpha-Maltose 1-phosphate + Amylose(n) <=> Orthophosphate + Amylose(n+2) (R09994, EC 2.4.99.16). Catalysed by starch synthase (maltosyl-transferring): SMIR_10500.
  Cellulose => Cellobiose. Cellulose + H2O <=> Cellulose + Cellobiose (R02886, EC 3.2.1.91). Catalysed by cellulose 1,4-beta-cellobiosidase: SMIR_03285.
  Cellobiose => D-Glucose. Cellobiose + H2O <=> 2 D-Glucose (R00306, EC 3.2.1.21). Catalysed by beta-glucosidase: SMIR_09090, SMIR_33615; beta-glucosidase: SMIR_25880.
  6-Phospho-beta-D-glucosyl-(1,4)-D-glucose => D-Glucose 6-phosphate + D-Glucose. 6-Phospho-beta-D-glucosyl-(1,4)-D-glucose + H2O <=> D-Glucose + D-Glucose 6-phosphate (R00839, EC 3.2.1.86). Catalysed by 6-phospho-beta-glucosidase: SMIR_01830, SMIR_24900.
  Cellulose => Cellodextrin. Cellulose + H2O <=> Cellulose + Cellodextrin (R11307, EC 3.2.1.4). Catalysed by endoglucanase: SMIR_23945.
  Cellodextrin => Cellobiose + D-Glucose. Cellodextrin + (n-2) H2O <=> (n-2) D-Glucose + Cellobiose (R02887, EC 3.2.1.21). Catalysed by beta-glucosidase: SMIR_09090, SMIR_33615; beta-glucosidase: SMIR_25880.
  Cellodextrin <=> Cellobiose (R11308, EC 3.2.1.4, 3.2.1.91). Catalysed by endoglucanase: SMIR_23945; cellulose 1,4-beta-cellobiosidase: SMIR_03285.
  Starch <=> Dextrin + Maltose (R02112, EC 3.2.1.1). Catalysed by maltose alpha-D-glucosyltransferase / alpha-amylase: treS (SMIR_10505).
  Maltose => D-Glucose. Maltose + H2O <=> 2 D-Glucose (R00028, EC 3.2.1.20). Catalysed by alpha-glucosidase: SMIR_01440, SMIR_29510, SMIR_33055.
  Maltose <=> alpha,alpha-Trehalose (R01557, EC 5.4.99.16). Catalysed by maltose alpha-D-glucosyltransferase / alpha-amylase: treS.
  Maltose => Maltose 6'-phosphate. Protein N(pi)-phospho-L-histidine + Maltose <=> Protein histidine + Maltose 6'-phosphate (R04111, EC 2.7.1.208). Catalysed by sugar PTS system EIIA component: SMIR_33085.
  Maltose => D-Glucose + Amylose. Amylose + n D-Glucose <=> n Maltose (R05196, EC 2.4.1.25). Catalysed by 4-alpha-glucanotransferase: malQ.
  Maltose => alpha-Maltose 1-phosphate. ATP + Maltose <=> ADP + alpha-Maltose 1-phosphate (R09945, EC 2.7.1.175). Catalysed by maltokinase: SMIR_10510.
  Maltodextrin => Maltose. Maltodextrin + H2O <=> Maltose (R11262, EC 3.2.1.1). Catalysed by maltose alpha-D-glucosyltransferase / alpha-amylase: treS.
  Sucrose => D-Glucose + D-Fructose. Sucrose + H2O <=> D-Fructose + D-Glucose (R00801, EC 3.2.1.20). Catalysed by alpha-glucosidase: SMIR_01440, SMIR_29510, SMIR_33055.
  Sucrose => Sucrose 6-phosphate. Sucrose + Protein N(pi)-phospho-L-histidine <=> Sucrose 6-phosphate + Protein histidine (R00811, EC 2.7.1.211). Catalysed by sucrose PTS system EIIBCA or EIIBC component: SMIR_20665.
  beta-D-Glucoside => D-Glucose. beta-D-Glucoside + H2O <=> D-Glucose + ROH (R03527, EC 3.2.1.21). Catalysed by beta-glucosidase: SMIR_09090, SMIR_33615; beta-glucosidase: SMIR_25880.
